Pathway: Histidine metabolism - Phreatobacter cathodiphilus
KEGG pathway phr00340
Organism: Phreatobacter cathodiphilus (Prokaryotes > Bacteria > Alphaproteobacteria > Phreatobacter)
The steps and any description are KEGG's general ones. This genome's genes are matched to them by orthology.
Class: Metabolism > Amino acid metabolism

[Histidine biosynthesis, PRPP => histidine (module M00026, complete in this genome)]
(1) 5-Phospho-alpha-D-ribose 1-diphosphate <=> 1-(5-Phospho-D-ribosyl)-ATP. 1-(5-Phospho-D-ribosyl)-ATP + Diphosphate <=> ATP + 5-Phospho-alpha-D-ribose 1-diphosphate (R01071, EC 2.4.2.17). Catalysed by ATP phosphoribosyltransferase: C6569_21465; ATP phosphoribosyltransferase regulatory subunit: C6569_21460.
(2) 1-(5-Phospho-D-ribosyl)-ATP => Phosphoribosyl-AMP. 1-(5-Phospho-D-ribosyl)-ATP + H2O <=> Phosphoribosyl-AMP + Diphosphate (R04035, EC 3.6.1.31). Catalysed by phosphoribosyl-ATP pyrophosphohydrolase: C6569_15730, hisE (C6569_17310).
(3) Phosphoribosyl-AMP => 5-(5-Phospho-D-ribosylaminoformimino)-1-(5-phosphoribosyl)-imidazole-4-carboxamide. Phosphoribosyl-AMP + H2O <=> 5-(5-Phospho-D-ribosylaminoformimino)-1-(5-phosphoribosyl)-imidazole-4-carboxamide (R04037, EC 3.5.4.19). Catalysed by phosphoribosyl-AMP cyclohydrolase: C6569_09925.
(4) 5-(5-Phospho-D-ribosylaminoformimino)-1-(5-phosphoribosyl)-imidazole-4-carboxamide <=> N-(5'-Phospho-D-1'-ribulosylformimino)-5-amino-1-(5''-phospho-D-ribosyl)-4-imidazolecarboxamide (R04640, EC 5.3.1.16). Catalysed by phosphoribosylformimino-5-aminoimidazole carboxamide ribotide isomerase: hisA (C6569_19325).
(5) N-(5'-Phospho-D-1'-ribulosylformimino)-5-amino-1-(5''-phospho-D-ribosyl)-4-imidazolecarboxamide => D-erythro-1-(Imidazol-4-yl)glycerol 3-phosphate. N-(5'-Phospho-D-1'-ribulosylformimino)-5-amino-1-(5''-phospho-D-ribosyl)-4-imidazolecarboxamide + L-Glutamine <=> D-erythro-1-(Imidazol-4-yl)glycerol 3-phosphate + 1-(5'-Phosphoribosyl)-5-amino-4-imidazolecarboxamide + L-Glutamate (R04558, EC 4.3.2.10). Catalysed by imidazole glycerol-phosphate synthase subunit HisF: C6569_19335; imidazole glycerol-phosphate synthase subunit HisH: C6569_19320.
(6) D-erythro-1-(Imidazol-4-yl)glycerol 3-phosphate => 3-(Imidazol-4-yl)-2-oxopropyl phosphate. D-erythro-1-(Imidazol-4-yl)glycerol 3-phosphate <=> 3-(Imidazol-4-yl)-2-oxopropyl phosphate + H2O (R03457, EC 4.2.1.19). Catalysed by imidazoleglycerol-phosphate dehydratase: C6569_19310.
(7) 3-(Imidazol-4-yl)-2-oxopropyl phosphate <=> L-Histidinol phosphate. L-Histidinol phosphate + 2-Oxoglutarate <=> 3-(Imidazol-4-yl)-2-oxopropyl phosphate + L-Glutamate (R03243, EC 2.6.1.9). Catalysed by histidinol-phosphate aminotransferase: C6569_20985.
(8) L-Histidinol phosphate => L-Histidinol. L-Histidinol phosphate + H2O <=> L-Histidinol + Orthophosphate (R03013, EC 3.1.3.15). Catalysed by histidinol-phosphatase: hisN (C6569_12755).
(9) L-Histidinol => L-Histidinal. L-Histidinol + NAD+ <=> L-Histidinal + NADH + H+ (R03012, EC 1.1.1.23). Catalysed by histidinol dehydrogenase: hisD (C6569_15285).
(10) L-Histidinal => L-Histidine. L-Histidinal + H2O + NAD+ <=> L-Histidine + NADH + H+ (R01163, EC 1.1.1.23). Catalysed by histidinol dehydrogenase: hisD.

[Histidine degradation, histidine => N-formiminoglutamate => glutamate (module M00045, complete in this genome)]
(1) L-Histidine => Urocanate. L-Histidine <=> Urocanate + Ammonia (R01168, EC 4.3.1.3). Catalysed by histidine ammonia-lyase: hutH (C6569_18200).
(2) Urocanate => 4-Imidazolone-5-propanoate. 4-Imidazolone-5-propanoate <=> Urocanate + H2O (R02914, EC 4.2.1.49). Catalysed by urocanate hydratase: C6569_18210.
(3) 4-Imidazolone-5-propanoate => N-Formimino-L-glutamate. 4-Imidazolone-5-propanoate + H2O <=> N-Formimino-L-glutamate (R02288, EC 3.5.2.7). Catalysed by imidazolonepropionase: C6569_18195.
(4) N-Formimino-L-glutamate => N-Formyl-L-glutamate. N-Formimino-L-glutamate + H2O <=> N-Formyl-L-glutamate + Ammonia (R02286, EC 3.5.3.13). Catalysed by formimidoylglutamate deiminase: C6569_18190.
(5) N-Formyl-L-glutamate => L-Glutamate. N-Formyl-L-glutamate + H2O <=> Formate + L-Glutamate (R00525, EC 3.5.1.68). Catalysed by N-formylglutamate deformylase: hutG (C6569_18205).

[Further reactions]
  L-Glutamate + L-Cysteine => gamma-L-Glutamyl-L-cysteine. ATP + L-Glutamate + L-Cysteine <=> ADP + Orthophosphate + gamma-L-Glutamyl-L-cysteine (R00894, EC 6.3.2.2). Catalysed by glutamate---cysteine ligase: C6569_14675.
  Imidazole-4-acetaldehyde => Imidazole-4-acetate. Imidazole-4-acetaldehyde + NAD+ + H2O <=> Imidazole-4-acetate + NADH + H+ (R04065, EC 1.2.1.3). Catalysed by aldehyde dehydrogenase (NAD+): C6569_11725, C6569_18930.

[Modules complete in this genome]
  Histidine biosynthesis, PRPP => histidine (M00026)
  Histidine degradation, histidine => N-formiminoglutamate => glutamate (M00045)
